# Coenzyme metabolism > FMN/FAD biosynthesis > FAD pyrophosphatase

Organism: Chenopodium quinoa
Source: MapMan bin assignment (PLAZA 5.0)

Genes assigned to this bin (2):
- AUR62015361
- AUR62012024

Identifier: 7.10.12
Parent bin: Coenzyme metabolism > FMN/FAD biosynthesis
